Organism: Geobacter metallireducens GS-15. Proteins placed by automatic annotation (unreviewed entries).

Sub-pathway: chorismate from D-erythrose 4-phosphate and phosphoenolpyruvate
Step 1 of 7: 3-deoxy-7-phosphoheptulonate synthase (EC 2.5.1.54). Genes: aroF (Gmet_2375, Q39T24)
  D-erythrose 4-phosphate + phosphoenolpyruvate + H2O = 7-phospho-2-dehydro-3-deoxy-D-arabino-heptonate + phosphate [RHEA:14717]

Pathway: chorismate biosynthesis (metabolic intermediate biosynthesis) in Geobacter metallireducens GS-15.
